# Prupe.1G447300 targets

Organism: Prunus persica
Source: PlantRegMap
Method: promoter scan with the factor's binding motif, no further support

Genes with the motif in their promoter (207):
Prupe.1G021400 Prupe.1G043900 Prupe.1G046900 Prupe.1G051500 Prupe.1G051800 Prupe.1G052400 Prupe.1G058400 Prupe.1G059500 Prupe.1G108600 Prupe.1G136500 Prupe.1G142000 Prupe.1G170600 Prupe.1G176600 Prupe.1G179600 Prupe.1G185200 Prupe.1G191900 Prupe.1G192100 Prupe.1G209900 Prupe.1G214100 Prupe.1G234000 Prupe.1G241100 Prupe.1G248700 Prupe.1G254400 Prupe.1G257500 Prupe.1G262600
Prupe.1G273600 Prupe.1G280100 Prupe.1G288000 Prupe.1G320800 Prupe.1G321300 Prupe.1G324200 Prupe.1G324300 Prupe.1G333900 Prupe.1G347600 Prupe.1G350600 Prupe.1G360100 Prupe.1G364700 Prupe.1G382500 Prupe.1G401200 Prupe.1G412100 Prupe.1G424300 Prupe.1G425500 Prupe.1G440600 Prupe.1G453600 Prupe.1G486700 Prupe.1G525700 Prupe.1G542600 Prupe.1G554100 Prupe.1G562700 Prupe.1G562800
Prupe.1G564600 Prupe.1G570800 Prupe.1G588100 Prupe.2G011000 Prupe.2G014000 Prupe.2G016500 Prupe.2G017100 Prupe.2G032000 Prupe.2G053100 Prupe.2G083900 Prupe.2G099100 Prupe.2G099600 Prupe.2G105900 Prupe.2G218500 Prupe.2G218600 Prupe.2G272600 Prupe.2G274600 Prupe.2G287600 Prupe.2G287700 Prupe.2G298300 Prupe.2G310100 Prupe.3G000500 Prupe.3G018400 Prupe.3G020700 Prupe.3G043900
Prupe.3G092600 Prupe.3G123500 Prupe.3G138600 Prupe.3G141600 Prupe.3G142000 Prupe.3G151400 Prupe.3G159600 Prupe.3G209000 Prupe.3G219900 Prupe.3G231400 Prupe.3G262000 Prupe.3G280900 Prupe.4G000900 Prupe.4G018100 Prupe.4G048300 Prupe.4G056800 Prupe.4G064200 Prupe.4G074400 Prupe.4G101800 Prupe.4G110200 Prupe.4G117300 Prupe.4G122800 Prupe.4G186900 Prupe.4G188100 Prupe.4G203900
Prupe.4G215100 Prupe.4G216700 Prupe.4G216800 Prupe.4G222300 Prupe.4G242500 Prupe.4G245300 Prupe.4G247400 Prupe.4G269700 Prupe.4G285000 Prupe.5G001300 Prupe.5G006200 Prupe.5G016300 Prupe.5G019800 Prupe.5G021200 Prupe.5G025800 Prupe.5G045600 Prupe.5G083300 Prupe.5G095500 Prupe.5G121500 Prupe.5G121600 Prupe.5G137700 Prupe.5G158100 Prupe.5G167500 Prupe.5G195000 Prupe.5G206800
Prupe.5G208500 Prupe.5G217600 Prupe.5G223600 Prupe.6G007200 Prupe.6G033000 Prupe.6G051500 Prupe.6G064500 Prupe.6G072600 Prupe.6G073200 Prupe.6G074800 Prupe.6G082500 Prupe.6G083700 Prupe.6G096900 Prupe.6G102800 Prupe.6G115600 Prupe.6G118200 Prupe.6G119300 Prupe.6G120700 Prupe.6G121100 Prupe.6G123900 Prupe.6G155700 Prupe.6G184500 Prupe.6G192100 Prupe.6G192700 Prupe.6G213300
Prupe.6G215100 Prupe.6G227500 Prupe.6G230100 Prupe.6G230200 Prupe.6G240400 Prupe.6G257200 Prupe.6G290300 Prupe.6G295500 Prupe.6G307800 Prupe.6G326200 Prupe.6G329700 Prupe.6G348900 Prupe.6G349900 Prupe.7G019200 Prupe.7G026500 Prupe.7G027400 Prupe.7G030300 Prupe.7G043300 Prupe.7G060600 Prupe.7G063400 Prupe.7G069900 Prupe.7G071600 Prupe.7G098700 Prupe.7G126300 Prupe.7G139100
Prupe.7G162900 Prupe.7G186500 Prupe.7G207300 Prupe.7G252300 Prupe.7G260200 Prupe.8G001600 Prupe.8G006300 Prupe.8G015300 Prupe.8G015600 Prupe.8G015800 Prupe.8G021200 Prupe.8G056600 Prupe.8G057700 Prupe.8G064200 Prupe.8G066700 Prupe.8G078400 Prupe.8G107000 Prupe.8G140000 Prupe.8G147600 Prupe.8G155700 Prupe.8G163200 Prupe.8G175400 Prupe.8G178500 Prupe.8G197300 Prupe.8G217100
Prupe.8G221200 Prupe.8G221300 Prupe.8G230400 Prupe.8G243800 Prupe.8G261600 Prupe.8G265200 Prupe.I006000
